Organism: Nostoc azollae 0708, genome GCF_000196515.1 (Cyanobacteriota); 8 of 16 orthologous groups of one pathway present.

- GltA, Citrate synthase (COG0372; EC 2.3.3.16): AAZO_RS01900 (WP_013189980.1, 378 aa)
- AcnB, Aconitase B (COG1049; EC 4.2.1.3): AAZO_RS18950 (WP_013192493.1, 855 aa)
- Icd, Isocitrate dehydrogenase (COG0538; EC 1.1.1.42): AAZO_RS05855 (WP_013190544.1, 473 aa)
- LeuB, Isocitrate dehydrogenase (COG0473; EC 1.1.1.42): AAZO_RS04735 (WP_013190376.1, 362 aa)
- SucD, Succinyl-CoA synthetase, alpha subunit (COG0074; EC 6.2.1.5): AAZO_RS05585 (WP_013190495.1, 295 aa)
- SucC, Succinyl-CoA synthetase, beta subunit (COG0045; EC 6.2.1.5): AAZO_RS05590 (WP_013190496.1, 405 aa)
- SdhA, Succinate dehydrogenase, flavoprotein subunit (COG1053; EC 1.3.5.1): AAZO_RS05820 (WP_041642670.1, 575 aa)
- SdhB/FrdB, Succinate dehydrogenase, Fe-S protein subunit (COG0479; EC 1.3.5.1): AAZO_RS00270 (WP_187289570.1, 332 aa)
Not found in this genome: AcnA (COG1048), IcdM (COG2838), SucA (COG0567), TtdA (COG1951), FumA (COG1838), FumC (COG0114), Mdh (COG0039), AllD (COG2055)

Pathway or system: TCA cycle.
